EMBL GEMs Pseudoalteromonas phenolica KCTC 12086: Murein Biosynthesis
Organism: Pseudoalteromonas phenolica KCTC 12086
12 reactions and 6 genes.
The model file names no subsystems; reactions are grouped by the subsystem or pathway that their identifiers have in BiGG, VMH, KEGG or MetaCyc, so a group may be only a fragment of its pathway.

- H2O + Two linked disacharide pentapeptide and tripeptide murein units (uncrosslinked, middle of chain) → D-Alanine + Two linked disacharide tetrapeptide and tripeptide murein units (uncrosslinked, middle of chain) in the periplasm. Murein D,D-carboxypeptidase (murein5p3p) (periplasm) (EC 3.4.16.4), encoded by WP_058030831.1.
- H2O + Two linked disacharide tetrapeptide and tripeptide murein units (uncrosslinked, middle of chain) → D-Alanine + Two linked disacharide tripeptide murein units (uncrosslinked, middle of chain) in the periplasm. Murein L,D-carboxypeptidase (murein4p3p) (periplasm) (EC 3.4.17.13), no gene assigned.
- 2 Undecaprenyl-diphospho-N-acetylmuramoyl-(N-acetylglucosamine)-L-ala-D-glu-meso-2,6-diaminopimeloyl-D-ala-D-ala [cytosol] → 2 H+ [cytosol] + 2 Undecaprenyl diphosphate [cytosol] + Two linked disacharide pentapeptide murein units (uncrosslinked, middle of chain) [periplasm]. Murein polymerizing transglycosylase, encoded by WP_058031140.1 or WP_058031653.1 or (WP_058031140.1 and WP_083496627.1) or (WP_058031653.1 and WP_083496627.1).
- Two linked disacharide pentapeptide murein units (uncrosslinked, middle of chain) → D-Alanine + Two disacharide linked murein units, pentapeptide crosslinked tetrapeptide (A2pm->D-ala) (middle of chain) in the periplasm. Murein crosslinking transpeptidase 1A:(A2pm->D-ala) (periplasm), encoded by WP_058028654.1 or WP_058030828.1 or WP_058031140.1 or WP_058031653.1.
- H2O + Two disacharide linked murein units, pentapeptide crosslinked tetrapeptide (A2pm->D-ala) (middle of chain) → D-Alanine + Two disacharide linked murein units, tetrapeptide corsslinked tetrapeptide (A2pm->D-ala) (middle of chain) in the periplasm. Murein D,D-carboxypeptidase (murein5px4p) (periplasm) (EC 3.4.16.4), encoded by WP_058030831.1.
- Two linked disacharide pentapeptide murein units (uncrosslinked, middle of chain) → D-Alanyl-D-alanine + Two disacharide linked murein units, pentapeptide corsslinked tripeptide (A2pm->A2pm) (middle of chain) in the periplasm. Murein crosslinking transpeptidase 1B:(A2pm->A2pm) (periplasm), encoded by WP_058031140.1 or WP_058031653.1.
- H2O + Two linked disacharide pentapeptide murein units (uncrosslinked, middle of chain) → D-Alanine + Two linked disacharide pentapeptide and tetrapeptide murein units (uncrosslinked, middle of chain) in the periplasm. Murein D,D-carboxypeptidase (murein5p5p) (periplasm) (EC 3.4.16.4), encoded by WP_058030831.1.
- H2O + Two linked disacharide pentapeptide and tetrapeptide murein units (uncrosslinked, middle of chain) → D-Alanine + Two linked disacharide tetrapeptide murein units (uncrosslinked, middle of chain) in the periplasm. Murein D,D-carboxypeptidase (murein5p4p) (periplasm) (EC 3.4.16.4), encoded by WP_058030831.1.
- H2O + Two linked disacharide tetrapeptide murein units (uncrosslinked, middle of chain) → D-Alanine + Two linked disacharide tetrapeptide and tripeptide murein units (uncrosslinked, middle of chain) in the periplasm. Murein L,D-carboxypeptidase (murein4p4p) (periplasm) (EC 3.4.17.13), no gene assigned.
- Undecaprenyl-diphospho-N-acetylmuramoyl-(N-acetylglucosamine)-L-ala-D-glu-meso-2,6-diaminopimeloyl-D-ala-D-ala [cytosol] + Two linked disacharide pentapeptide murein units (uncrosslinked, middle of chain) [periplasm] → H+ [cytosol] + Undecaprenyl diphosphate [cytosol] + Three linked disacharide pentapeptide murein units (uncrosslinked, middle of chain) [periplasm]. Murein polymerizing transglycosylase 2 (three linked units), encoded by WP_058031140.1 or WP_058031653.1 or (WP_058031140.1 and WP_083496627.1) or (WP_058031653.1 and WP_083496627.1).
- Three linked disacharide pentapeptide murein units (uncrosslinked, middle of chain) → 2 D-Alanine + Three disacharide linked murein units (pentapeptide crosslinked tetrapeptide (A2pm->D-ala) tetrapeptide corsslinked tetrapeptide (A2pm->D-ala)) (middle of chain) in the periplasm. Murein crosslinking transpeptidase 1A:(A2pm->D-ala) (periplasm), encoded by WP_058028654.1 or WP_058030828.1 or WP_058031140.1 or WP_058031653.1.
- H2O + Three disacharide linked murein units (pentapeptide crosslinked tetrapeptide (A2pm->D-ala) tetrapeptide corsslinked tetrapeptide (A2pm->D-ala)) (middle of chain) → D-Alanine + Three disacharide linked murein units (tetrapeptide crosslinked tetrapeptide (A2pm->D-ala) & tetrapeptide corsslinked tetrapeptide (A2pm->D-ala)) (middle of chain) in the periplasm. Murein D,D-carboxypeptidase (murein5px4px4p) (periplasm) (EC 3.4.16.4), encoded by WP_058030831.1.

Genes: WP_058028654.1, WP_058030828.1, WP_058031140.1, WP_058031653.1, WP_058030831.1, WP_083496627.1